Organism: Arabidopsis thaliana
Source: MapMan bin assignment (MapMan store resource 532)

Genes assigned to this bin (1):
- AT4G39880 (Ribosomal protein L23/L15e family protein)

MapMan bin: Protein biosynthesis > organelle machinery > mitochondrial ribosome biogenesis > large ribosomal subunit proteome > component uL23m
Identifier: 17.6.1.2.21
Parent bin: Protein biosynthesis > organelle machinery > mitochondrial ribosome biogenesis > large ribosomal subunit proteome
